Pathway: Notch signaling pathway - Cebus imitator (Panamanian white-faced capuchin)
KEGG pathway cimi04330
Organism: Cebus imitator (Panamanian white-faced capuchin) (Eukaryotes > Animals > Mammals > Primates)
Genes are placed on KEGG's reference pathway by orthology. The organism may not use every step.
Class: Environmental Information Processing > Signal transduction

The Notch signaling pathway is an evolutionarily conserved, intercellular signaling mechanism essential for proper embryonic development in all metazoan organisms in the Animal kingdom. The Notch proteins (Notch1-Notch4 in vertebrates) are single-pass receptors that are activated by the Delta (or Delta-like) and Jagged/Serrate families of membrane-bound ligands. They are transported to the plasma membrane as cleaved, but otherwise intact polypeptides. Interaction with ligand leads to two additional proteolytic cleavages that liberate the Notch intracellular domain (NICD) from the plasma membrane. The NICD translocates to the nucleus, where it forms a complex with the DNA binding protein CSL, displacing a histone deacetylase (HDAc)-co-repressor (CoR) complex from CSL. Components of an activation complex, such as MAML1 and histone acetyltransferases (HATs), are recruited to the NICD-CSL complex, leading to the transcriptional activation of Notch target genes.

Interactions and regulation (reference wiring, genes placed by orthology):
* MFNG/LFNG/RFNG activates and inhibits NOTCH1 group (NOTCH1, NOTCH3, NOTCH4, 108299168 [NOTCH2]).
* NOTCH1 group activates DTX4 group (DTX4, DTX3L, DTX2, DTX3, DTX1).
* NOTCH1 group is linked to RBPJ/RBPJL via Notch intracellular domain.
* RBPJ/RBPJL induces expression of HES1/HES5, PTCRA, HEYL/HEY1/HEY2 and NRARP.
* RBPJ/RBPJL binds SNW1.
* DLL3/DLL1/DLL4 activates NOTCH1 group.
* JAG1/JAG2 activates and inhibits NOTCH1 group.
* ADAM17 activates NOTCH1 group.
* NUMBL/NUMB inhibits NOTCH1 group.
* ITCH inhibits NOTCH1 group by ubiquitination.
* The complex of APH1A + PSEN1/PSEN2 + PSENEN + NCSTN activates NOTCH1 group.
* The complex of CREBBP group (CREBBP, EP300, KAT2A, KAT2B) + MAML2/MAML1/108308338 [MAML] activates RBPJ/RBPJL.
* DVL2 group (DVL2, DVL3, DVL1, 108289056 [DVL]) inhibits NOTCH1 group.
* 108286991 [SPEN] inhibits RBPJ/RBPJL.
* The complex of HDAC1/HDAC2 + CTBP1 inhibits RBPJ/RBPJL.
* HES1 inhibits RBPJ/RBPJL.
* The complex of HDAC1/HDAC2 + TLE1 group (TLE1, TLE2, TLE6, TLE3, TLE7, TLE4) inhibits RBPJ/RBPJL.
* The complex of HDAC1/HDAC2 + CIRSR + NCOR2 inhibits RBPJ/RBPJL.
* NRARP inhibits RBPJ/RBPJL.
* ATXN1/ATXN1L inhibits RBPJ/RBPJL.

Genes:
* 108289056: LOW QUALITY PROTEIN: segment polarity protein dishevelled homolog DVL-3-like [K02353]
* DVL2 (108306601): segment polarity protein dishevelled homolog DVL-2 isoform X1 [K02353]
* DVL3 (108311070): segment polarity protein dishevelled homolog DVL-3 isoform X2 [K02353]
* DVL1 (108313930): segment polarity protein dishevelled homolog DVL-1 isoform X1 [K02353]
* NOTCH1 (108287313): neurogenic locus notch homolog protein 1 [K02599]
* CTBP1 (108311556): C-terminal-binding protein 1 isoform X1 [K04496; EC 1.1.1.428]
* TLE1 (108284083): transducin-like enhancer protein 1 isoform X1 [K04497]
* TLE2 (108288492): transducin-like enhancer protein 2 [K04497]
* TLE6 (108288496): transducin-like enhancer protein 6 [K04497]
* TLE3 (108303043): transducin-like enhancer protein 3 isoform X1 [K04497]
* TLE7 (108311667): transducin-like enhancer protein 7 [K04497]
* TLE4 (108314359): LOW QUALITY PROTEIN: transducin-like enhancer protein 4 [K04497]
* CREBBP (108286559): CREB-binding protein isoform X1 [K04498; EC 2.3.1.48]
* EP300 (108290506): histone acetyltransferase p300 isoform X1 [K04498; EC 2.3.1.48]
* PSEN1 (108304377): presenilin-1 [K04505; EC 3.4.23.-]
* PSEN2 (108302749): presenilin-2 isoform X1 [K04522; EC 3.4.23.-]
* ITCH (108291120): E3 ubiquitin-protein ligase Itchy homolog [K05632; EC 2.3.2.26]
* MFNG (108289452): beta-1,3-N-acetylglucosaminyltransferase manic fringe [K05948; EC 2.4.1.222]
* LFNG (108293013): beta-1,3-N-acetylglucosaminyltransferase lunatic fringe [K05948; EC 2.4.1.222]
* RFNG (108301635): beta-1,3-N-acetylglucosaminyltransferase radical fringe [K05948; EC 2.4.1.222]
* DLL3 (108285717): delta [K06051]
* DLL1 (108295245): delta [K06051]
* DLL4 (108306169): delta [K06051]
* JAG1 (108300950): protein jagged-1 isoform X1 [K06052]
* RBPJ (108286958): recombining binding protein suppressor of hairless isoform X1 [K06053]
* RBPJL (108313014): recombining binding protein suppressor of hairless-like protein [K06053]
* HES1 (108302925): transcription factor HES-1 [K06054]
* HES5 (108313966): transcription factor HES-5 [K06055]
* PTCRA (108317106): pre T-cell antigen receptor alpha [K06056]
* NUMBL (108285776): numb [K06057]
* NUMB (108304376): numb [K06057]
* DTX4 (108282870): E3 ubiquitin-protein ligase DTX4 isoform X1 [K06058; EC 2.3.2.27]
* DTX3L (108288955): E3 ubiquitin-protein ligase DTX3L isoform X1 [K06058; EC 2.3.2.27]
* DTX2 (108307931): probable E3 ubiquitin-protein ligase DTX2 isoform X1 [K06058; EC 2.3.2.27]
* DTX3 (108309736): probable E3 ubiquitin-protein ligase DTX3 isoform X1 [K06058; EC 2.3.2.27]
* DTX1 (108314273): E3 ubiquitin-protein ligase DTX1 [K06058; EC 2.3.2.27]
* ADAM17 (108301849): disintegrin and metalloproteinase domain-containing protein 17 isoform X1 [K06059; EC 3.4.24.86]
* MAML2 (108287117): mastermind-like protein 2 [K06061]
* MAML1 (108295212): mastermind-like protein 1 [K06061]
* 108308338: mastermind-like protein 3 [K06061]
* KAT2A (108289834): histone acetyltransferase KAT2A [K06062; EC 2.3.1.48]
* KAT2B (108299937): histone acetyltransferase KAT2B isoform X1 [K06062; EC 2.3.1.48]
* SNW1 (108304395): SNW domain-containing protein 1 [K06063]
* NCOR2 (108315204): nuclear receptor corepressor 2 isoform X1 [K06065]
* CIRSR (108311009): corepressor interacting with RBPJ 1 [K06066]
* HDAC1 (108303947): histone deacetylase 1 [K06067; EC 3.5.1.98]
* HDAC2 (108306044): histone deacetylase 2 [K06067; EC 3.5.1.98]
* PSENEN (108286347): presenilin enhancer 2 [K06170]
* NCSTN (108286032): nicastrin [K06171]
* APH1A (108316483): gamma-secretase subunit APH-1 [K06172]
* HEYL (108288856): hairy/enhancer-of-split related with YRPW motif-like protein isoform X1 [K09091]
* HEY1 (108299527): hairy/enhancer-of-split related with YRPW motif protein 1 isoform X1 [K09091]
* HEY2 (108307848): hairy/enhancer-of-split related with YRPW motif protein 2 isoform X1 [K09091]
* 108299168: neurogenic locus notch homolog protein 2-like [K20994]
* NOTCH3 (108296607): neurogenic locus notch homolog protein 3 isoform X1 [K20995]
* NOTCH4 (108300104): neurogenic locus notch homolog protein 4 isoform X1 [K20996]
* JAG2 (108287201): jagged-2 [K21635]
* ATXN1 (108298784): ataxin-1 [K23616]
* ATXN1L (108311654): ataxin-1 [K23616]
* 108286991: msx2-interacting protein [K25100]
* NRARP (108287235): Notch-regulated ankyrin repeat-containing protein [K26480]
